Selenocompound metabolism - Mus caroli (Ryukyu mouse)
KEGG pathway mcal00450
Organism: Mus caroli (Ryukyu mouse) (Eukaryotes > Animals > Mammals > Rodents)
Projected from a reference pathway through KEGG orthologs, so not all of it need apply to this organism.
Class: Metabolism > Metabolism of other amino acids

Reactions:
* L-Selenocysteine => L-Alanine + Hydrogen selenide. L-Selenocysteine + Reduced acceptor <=> Hydrogen selenide + L-Alanine + Acceptor (R03599, EC 4.4.1.16). Catalysed by selenocysteine lyase: Scly (110295013).
* Hydrogen selenide => Selenophosphoric acid. ATP + Hydrogen selenide + H2O <=> AMP + Selenophosphoric acid + Orthophosphate (R03595, EC 2.7.9.3). Catalysed by selenide, water dikinase: Sephs1 (110286955), Sephs2 (110299071).
* O-Phosphoseryl-tRNA(Sec) + Selenophosphoric acid => L-Selenocysteinyl-tRNA(Sec). O-Phosphoseryl-tRNA(Sec) + Selenophosphoric acid + H2O <=> L-Selenocysteinyl-tRNA(Sec) + 2 Orthophosphate (R08224, EC 2.9.1.2). Catalysed by O-phospho-L-seryl-tRNASec:L-selenocysteinyl-tRNA synthase: Sepsecs (110294626).
* Dimethyl selenide <=> Trimethylselenonium. S-Adenosyl-L-methionine + Dimethyl selenide <=> S-Adenosyl-L-homocysteine + Trimethylselenonium (R09370, EC 2.1.1.96). Catalysed by methyltransferase: Inmt (110296762).
* Selenate => Adenylyl selenate. ATP + Selenate <=> Diphosphate + Adenylyl selenate (R04929, EC 2.7.7.4). Catalysed by 3'-phosphoadenosine 5'-phosphosulfate synthase: Papss2 (110285252), Papss1 (110290754).
* Se-Methyl-L-selenocysteine => Methaneselenol. Se-Methyl-L-selenocysteine + H2O <=> Pyruvate + Ammonia + Methaneselenol (R09366, EC 4.4.1.1, 4.4.1.13). Catalysed by kynurenine---oxoglutarate transaminase / cysteine-S-conjugate beta-lyase / glutamine---phenylpyruvate transaminase: Kyat1 (110290062), Kyat3 (110290637); cystathionine gamma-lyase: Cth (110291304).
* Se-Methyl-L-selenocysteine => Methylselenopyruvate. Se-Methyl-L-selenocysteine + 4-Methylthio-2-oxobutanoic acid <=> Methylselenopyruvate + L-Methionine (R09373, EC 2.6.1.-). Catalysed by kynurenine---oxoglutarate transaminase / cysteine-S-conjugate beta-lyase / glutamine---phenylpyruvate transaminase: Kyat1, Kyat3.
* L-Selenocystathionine => Selenohomocysteine. L-Selenocystathionine + H2O <=> Selenohomocysteine + Ammonia + Pyruvate (R04941, EC 4.4.1.13). Catalysed by kynurenine---oxoglutarate transaminase / cysteine-S-conjugate beta-lyase / glutamine---phenylpyruvate transaminase: Kyat1, Kyat3.
* Selenohomocysteine => L-Selenomethionine. Selenohomocysteine + 5-Methyltetrahydropteroyltri-L-glutamate <=> L-Selenomethionine + Tetrahydropteroyltri-L-glutamate (R09365, EC 2.1.1.13). Catalysed by 5-methyltetrahydrofolate--homocysteine methyltransferase: Mtr (110307980).
* L-Selenomethionine => Methaneselenol. L-Selenomethionine + H2O <=> Methaneselenol + Ammonia + 2-Oxobutanoate (R04770, EC 4.4.1.1). Catalysed by cystathionine gamma-lyase: Cth.
* L-Selenomethionine => Selenomethionyl-tRNA(Met). ATP + L-Selenomethionine + tRNA(Met) <=> AMP + Diphosphate + Selenomethionyl-tRNA(Met) (R04773, EC 6.1.1.10). Catalysed by methionyl-tRNA synthetase: Mars2 (110294669), Mars1 (110302856).
* Selenite => Hydrogen selenide. Hydrogen selenide + 3 NADP+ + 3 H2O <=> Selenite + 3 NADPH + 5 H+ (R03596, EC 1.8.1.9). Catalysed by thioredoxin reductase (NADPH): Txnrd3 (110296407), Txnrd1 (110303865), Txnrd2 (110311240).
* L-Seryl-tRNA(Sec) => O-Phosphoseryl-tRNA(Sec). L-Seryl-tRNA(Sec) + ATP <=> O-Phosphoseryl-tRNA(Sec) + ADP (R08223, EC 2.7.1.164). Catalysed by O-phosphoseryl-tRNA(Sec) kinase: Pstk (110298453).
* Methylselenic acid => Methaneselenol. 2 NADPH + 2 H+ + Methylselenic acid <=> 2 NADP+ + 2 H2O + Methaneselenol (R09372, EC 1.8.1.9). Catalysed by thioredoxin reductase (NADPH): Txnrd3, Txnrd1, Txnrd2.
